A KEGG organism pathway
Organism: Providencia sp. TYF-12 (Prokaryotes > Bacteria > Enterobacteria > Providencia)
Genes are placed on KEGG's reference pathway by orthology. The organism may not use every step.
Only part of this genome's gene assignments is listed here.

Reaction sequence 1
1. Acetyl-CoA <=> Acetyl phosphate. Acetyl-CoA + Orthophosphate <=> CoA + Acetyl phosphate (R00230, EC 2.3.1.8). Catalysed by phosphate acetyltransferase: pta (ABE954_08755); putative phosphotransacetylase: pduL (ABE954_19080).
2. Acetyl phosphate <=> Acetate. ATP + Acetate <=> ADP + Acetyl phosphate (R00315, EC 2.7.2.1). Catalysed by acetate kinase: ackA (ABE954_08760).

Reaction sequence 2 (genes listed for only part of it)
1. Acetyl-CoA => Pyruvate. Reaction R01196 or R10866.
2. Pyruvate => Phosphoenolpyruvate. Reaction R00199 or R00206.
3. Phosphoenolpyruvate => Oxaloacetate. Orthophosphate + Oxaloacetate <=> H2O + Phosphoenolpyruvate + CO2 (R00345, EC 4.1.1.31). Catalysed by phosphoenolpyruvate carboxylase: ppc (ABE954_21195).
4. Oxaloacetate => (S)-Malate. (S)-Malate + NAD+ <=> Oxaloacetate + NADH + H+ (R00342, EC 1.1.1.37). Catalysed by malate dehydrogenase: mdh (ABE954_20225).
5. (S)-Malate <=> Fumarate. (S)-Malate <=> Fumarate + H2O (R01082, EC 4.2.1.2). Catalysed by fumarate hydratase, class II: fumC (ABE954_10990).
6. Fumarate <=> Succinate. Quinone + Succinate <=> Hydroquinone + Fumarate (R02164, EC 1.3.5.1). Catalysed by succinate dehydrogenase flavoprotein subunit: sdhA (ABE954_16175); succinate dehydrogenase membrane anchor subunit: sdhD (ABE954_16180); succinate dehydrogenase flavoprotein subunit: frdA (ABE954_18880); succinate dehydrogenase subunit C: frdC (ABE954_18890); succinate dehydrogenase subunit D: frdD (ABE954_18895).
7. Succinate => Succinyl-CoA. ATP + Succinate + CoA <=> ADP + Orthophosphate + Succinyl-CoA (R00405, EC 6.2.1.5). Catalysed by succinyl-CoA synthetase alpha subunit: sucD (ABE954_16150); succinyl-CoA synthetase beta subunit: sucC (ABE954_16155).
8. Succinyl-CoA => 2-Oxoglutarate. Reaction R01197.
9. 2-Oxoglutarate => Isocitrate. Isocitrate + NADP+ <=> 2-Oxoglutarate + CO2 + NADPH + H+ (R00267, EC 1.1.1.42). Catalysed by isocitrate dehydrogenase: icd (ABE954_09515).
10. Isocitrate => cis-Aconitate. Isocitrate <=> cis-Aconitate + H2O (R01900, EC 4.2.1.3). Catalysed by aconitate hydratase 2 / 2-methylisocitrate dehydratase: acnB (ABE954_07060).
11. cis-Aconitate => Citrate. Citrate <=> cis-Aconitate + H2O (R01325, EC 4.2.1.3). Catalysed by aconitate hydratase 2 / 2-methylisocitrate dehydratase: acnB.
12. Citrate => (3S)-Citryl-CoA. Reaction R01322.
13. (3S)-Citryl-CoA => Oxaloacetate + Acetyl-CoA. Reaction R00354.

Further reactions
* Acetyl-CoA => Malonyl-CoA. ATP + Acetyl-CoA + HCO3- <=> ADP + Orthophosphate + Malonyl-CoA (R00742, EC 6.4.1.2). Catalysed by acetyl-CoA carboxylase, biotin carboxylase subunit: accC (ABE954_18545); acetyl-CoA carboxylase carboxyl transferase subunit beta: accD (ABE954_08690); acetyl-CoA carboxylase biotin carboxyl carrier protein: accB (ABE954_18540).
* 10-Formyltetrahydrofolate => 5,10-Methenyltetrahydrofolate. 5,10-Methenyltetrahydrofolate + H2O <=> 10-Formyltetrahydrofolate + H+ (R01655, EC 3.5.4.9). Catalysed by methylenetetrahydrofolate dehydrogenase (NADP+) / methenyltetrahydrofolate cyclohydrolase: folD (ABE954_06020).
* 5,10-Methenyltetrahydrofolate => 5,10-Methylenetetrahydrofolate. 5,10-Methylenetetrahydrofolate + NADP+ <=> 5,10-Methenyltetrahydrofolate + NADPH (R01220, EC 1.5.1.5). Catalysed by methylenetetrahydrofolate dehydrogenase (NADP+) / methenyltetrahydrofolate cyclohydrolase: folD.
* 5,10-Methylenetetrahydrofolate => 5-Methyltetrahydrofolate. 5-Methyltetrahydrofolate + NAD+ <=> 5,10-Methylenetetrahydrofolate + NADH + H+ (R07168, EC 1.5.1.54). Catalysed by methylenetetrahydrofolate reductase (NADH): metF (ABE954_21170).
* Acetate => Acetyl-CoA. ATP + Acetate + CoA <=> AMP + Diphosphate + Acetyl-CoA (R00235, EC 6.2.1.1). Catalysed by acetyl-CoA synthetase: acs (ABE954_00355).

Name of this pathway: Carbon fixation pathways in prokaryotes - Providencia sp. TYF-12
KEGG pathway prov00720
Class: Metabolism > Energy metabolism

Modules complete in this genome
* Phosphate acetyltransferase-acetate kinase pathway, acetyl-CoA => acetate (M00579)
